L-isoleucine biosynthesis in Pseudomonas karstica

Class: Amino-acid biosynthesis. Proteins placed by automatic annotation (unreviewed entries).

Sub-pathway: 2-oxobutanoate from L-threonine
Step 1 of 1: threonine ammonia-lyase (EC 4.3.1.19). Genes: ilvA (GIR22_04510, A0A7X2RP47)
  L-threonine = 2-oxobutanoate + NH4(+) [RHEA:22108]

Sub-pathway: L-isoleucine from 2-oxobutanoate
Step 1 of 4: acetolactate synthase (EC 2.2.1.6). Genes: GIR22_09005 (A0A7X2UX03), ilvN (GIR22_09010, A0A7X2UYN5)
  2 pyruvate + H(+) = (2S)-2-acetolactate + CO2 [RHEA:25249]
Step 2 of 4: ketol-acid reductoisomerase (NADP(+)) (EC 1.1.1.86); ketol-acid reductoisomerase [NAD(P)(+)] (EC 1.1.1.383). Genes: ilvC (GIR22_09015, A0A7X2UY99)
  (2R)-2,3-dihydroxy-3-methylbutanoate + NADP(+) = (2S)-2-acetolactate + NADPH + H(+) [RHEA:22068]
  (2R,3R)-2,3-dihydroxy-3-methylpentanoate + NADP(+) = (S)-2-ethyl-2-hydroxy-3-oxobutanoate + NADPH + H(+) [RHEA:13493]
Step 3 of 4: dihydroxy-acid dehydratase (EC 4.2.1.9). Genes: ilvD (GIR22_04615, A0A7X2RQQ7)
  (2R,3R)-2,3-dihydroxy-3-methylpentanoate = (S)-3-methyl-2-oxopentanoate + H2O [RHEA:27694]
  (2R)-2,3-dihydroxy-3-methylbutanoate = 3-methyl-2-oxobutanoate + H2O [RHEA:24809]
Step 4 of 4: branched-chain-amino-acid transaminase (EC 2.6.1.42). Genes: GIR22_06945 (A0A7X2UYB5)
  L-leucine + 2-oxoglutarate = 4-methyl-2-oxopentanoate + L-glutamate [RHEA:18321]
  L-isoleucine + 2-oxoglutarate = (S)-3-methyl-2-oxopentanoate + L-glutamate [RHEA:24801]
  L-valine + 2-oxoglutarate = 3-methyl-2-oxobutanoate + L-glutamate [RHEA:24813]
